A KEGG organism pathway
Organism: Marinobacter nauticus ATCC 49840 (Prokaryotes > Bacteria > other Gammaproteobacteria > Marinobacter)
The steps and any description are KEGG's general ones. This genome's genes are matched to them by orthology.

Reactions:
3-Hydroxyanthranilate => Cinnavalininate. 2 3-Hydroxyanthranilate + 4 Oxygen <=> Cinnavalininate + 2 Superoxide + 2 Hydrogen peroxide + 2 H+ (R02670, EC 1.11.1.21). Catalysed by catalase-peroxidase: katG (MARHY2222).
Indole-3-acetaldehyde => Indole-3-acetate. Indole-3-acetaldehyde + NAD+ + H2O <=> Indole-3-acetate + NADH + H+ (R02678, EC 1.2.1.3). Catalysed by aldehyde dehydrogenase (NAD+): alkH (MARHY2845).
(Indol-3-yl)acetamide => Indole-3-acetate. (Indol-3-yl)acetamide + H2O <=> Indole-3-acetate + Ammonia (R03096, EC 3.5.1.4). Catalysed by amidase: nylA (MARHY0186), MARHY1185, amiE (MARHY3811).
2-Oxoadipate => Glutaryl-CoA. 2-Oxoadipate + CoA + NAD+ <=> Glutaryl-CoA + CO2 + NADH + H+ (R01933, EC 1.2.1.-). Catalysed by dihydrolipoyl dehydrogenase: lpd (MARHY2122), MARHY1964, MARHY3382; 2-oxoglutarate dehydrogenase E2 component (dihydrolipoamide succinyltransferase): sucB (MARHY2123).
Crotonoyl-CoA => (S)-3-Hydroxybutanoyl-CoA. (S)-3-Hydroxybutanoyl-CoA <=> Crotonoyl-CoA + H2O (R03026, EC 4.2.1.17). Catalysed by 3-hydroxyacyl-CoA dehydrogenase / enoyl-CoA hydratase / 3-hydroxybutyryl-CoA epimerase: fadJ (MARHY2411); 3-hydroxyacyl-CoA dehydrogenase / enoyl-CoA hydratase / 3-hydroxybutyryl-CoA epimerase / enoyl-CoA isomerase: fadB (MARHY2136).
(S)-3-Hydroxybutanoyl-CoA => Acetoacetyl-CoA. (S)-3-Hydroxybutanoyl-CoA + NAD+ <=> Acetoacetyl-CoA + NADH + H+ (R01975, EC 1.1.1.35). Catalysed by 3-hydroxyacyl-CoA dehydrogenase / enoyl-CoA hydratase / 3-hydroxybutyryl-CoA epimerase: fadJ; 3-hydroxyacyl-CoA dehydrogenase / enoyl-CoA hydratase / 3-hydroxybutyryl-CoA epimerase / enoyl-CoA isomerase: fadB.
Acetoacetyl-CoA => Acetyl-CoA. 2 Acetyl-CoA <=> CoA + Acetoacetyl-CoA (R00238, EC 2.3.1.9). Catalysed by acetyl-CoA C-acetyltransferase: thlA (MARHY1170), yfcY (MARHY1286), paaJ (MARHY2410), atoB (MARHY2580), phbA (MARHY3102).
5-Hydroxyindoleacetaldehyde => 5-Hydroxyindoleacetate. 5-Hydroxyindoleacetaldehyde + NAD+ + H2O <=> 5-Hydroxyindoleacetate + H+ + NADH (R04903, EC 1.2.1.3). Catalysed by aldehyde dehydrogenase (NAD+): alkH.

The pathway described above: Tryptophan metabolism - Marinobacter nauticus ATCC 49840
KEGG pathway mhc00380
Class: Metabolism > Amino acid metabolism
